Malonyl-CoA biosynthesis in Scutellaria baicalensis

Class: Lipid metabolism. Proteins placed by automatic annotation (unreviewed entries).

Sub-pathway: malonyl-CoA from acetyl-CoA
Step 1 of 1: acetyl-CoA carboxytransferase (EC 2.1.3.15). Genes: accD (A0A0G3F115)
  N(6)-carboxybiotinyl-L-lysyl-[protein] + acetyl-CoA = N(6)-biotinyl-L-lysyl-[protein] + malonyl-CoA [RHEA:54728]
